Pathway: Sulfur metabolism - Lactococcus protaetiae
KEGG pathway lack00920
Organism: Lactococcus protaetiae (Prokaryotes > Bacteria > Bacilli > Lactococcus)
The steps and any description are KEGG's general ones. This genome's genes are matched to them by orthology.
Class: Metabolism > Energy metabolism

[Cysteine biosynthesis, serine => cysteine (module M00021, complete in this genome)]
1. L-Serine => O-Acetyl-L-serine. L-Serine + Acetyl-CoA <=> O-Acetyl-L-serine + CoA (R00586, EC 2.3.1.30). Catalysed by serine O-acetyltransferase: cysE (FLP15_12370).
2. O-Acetyl-L-serine + Hydrogen sulfide => L-Cysteine. O-Acetyl-L-serine + Hydrogen sulfide <=> L-Cysteine + Acetate (R00897, EC 2.5.1.47). Catalysed by cysteine synthase: cysK (FLP15_07430).

[Further reactions]
* 3'-Phosphoadenylyl sulfate => Adenylyl sulfate. 3'-Phosphoadenylyl sulfate + H2O <=> Adenylyl sulfate + Orthophosphate (R00508, EC 3.1.3.7). Catalysed by bifunctional oligoribonuclease and PAP phosphatase NrnA: FLP15_06535.
* L-Homoserine => O-Succinyl-L-homoserine. Succinyl-CoA + L-Homoserine <=> CoA + O-Succinyl-L-homoserine (R01777, EC 2.3.1.46). Catalysed by homoserine O-succinyltransferase/O-acetyltransferase: FLP15_00210.

[Modules complete in this genome]
* Cysteine biosynthesis, serine => cysteine (M00021)
